# Cellular respiration > pyruvate oxidation > mitochondrial pyruvate dehydrogenase complex > regulation

Organism: Sorghum bicolor
Source: MapMan bin assignment (PLAZA 5.0)

Cellular respiration > pyruvate oxidation > mitochondrial pyruvate dehydrogenase complex > regulation > pyruvate dehydrogenase kinase (2):
- LOC8063534 (pyruvate dehydrogenase (acetyl-transferring) kinase, mitochondrial)
- LOC8080774 (pyruvate dehydrogenase (acetyl-transferring) kinase, mitochondrial)

Identifier: 2.2.1.4
Parent bin: Cellular respiration > pyruvate oxidation > mitochondrial pyruvate dehydrogenase complex
Child terms with annotated genes: Cellular respiration > pyruvate oxidation > mitochondrial pyruvate dehydrogenase complex > regulation > pyruvate dehydrogenase kinase (2)
